# Starch and sucrose metabolism - Latilactobacillus curvatus
KEGG pathway lcv00500
Organism: Latilactobacillus curvatus (Prokaryotes > Bacteria > Bacilli > Latilactobacillus)
Genes are placed on KEGG's reference pathway by orthology. The organism may not use every step.
Class: Metabolism > Carbohydrate metabolism

## Reactions
* D-Glucose 1-phosphate => UDP-glucose. UTP + D-Glucose 1-phosphate <=> Diphosphate + UDP-glucose (R00289, EC 2.7.7.9). Catalysed by UTP--glucose-1-phosphate uridylyltransferase: FBA2_07495.
* D-Glucose 1-phosphate <=> D-Glucose 6-phosphate (R08639, EC 5.4.2.2). Catalysed by phosphoglucomutase: FBA2_02850.
* D-Glucose => D-Glucose 6-phosphate. ATP + D-Glucose <=> ADP + D-Glucose 6-phosphate (R00299, EC 2.7.1.2). Catalysed by glucokinase: FBA2_06730.
* beta-D-Glucose 1-phosphate <=> D-Glucose 6-phosphate (R11310, EC 5.4.2.6). Catalysed by beta-phosphoglucomutase: FBA2_00810.
* D-Glucose 6-phosphate <=> D-Fructose 6-phosphate (R00771, EC 5.3.1.9). Catalysed by glucose-6-phosphate isomerase: pgi (FBA2_06015).
* alpha,alpha'-Trehalose 6-phosphate => D-Glucose + D-Glucose 6-phosphate. H2O + alpha,alpha'-Trehalose 6-phosphate <=> D-Glucose + D-Glucose 6-phosphate (R00837, EC 3.2.1.93). Catalysed by trehalose-6-phosphate hydrolase: FBA2_06100.
* alpha,alpha-Trehalose => alpha,alpha'-Trehalose 6-phosphate. alpha,alpha-Trehalose + Protein N(pi)-phospho-L-histidine <=> alpha,alpha'-Trehalose 6-phosphate + Protein histidine (R02780, EC 2.7.1.201). Catalysed by sugar PTS system EIIA component: FBA2_06095.
* Cellobiose => 6-Phospho-beta-D-glucosyl-(1,4)-D-glucose. Protein N(pi)-phospho-L-histidine + Cellobiose <=> Protein histidine + 6-Phospho-beta-D-glucosyl-(1,4)-D-glucose (R11172, EC 2.7.1.205). Catalysed by cellobiose PTS system EIIA component: FBA2_07695; cellobiose PTS system EIIB component: FBA2_01840; cellobiose PTS system EIIC component: FBA2_08855, FBA2_07740.
* 6-Phospho-beta-D-glucosyl-(1,4)-D-glucose => D-Glucose 6-phosphate + D-Glucose. 6-Phospho-beta-D-glucosyl-(1,4)-D-glucose + H2O <=> D-Glucose + D-Glucose 6-phosphate (R00839, EC 3.2.1.86). Catalysed by 6-phospho-beta-glucosidase: FBA2_08715; 6-phospho-beta-glucosidase: FBA2_08700.
* Starch <=> Dextrin + Maltose (R02112, EC 3.2.1.133). Catalysed by cyclomaltodextrinase / maltogenic alpha-amylase / neopullulanase: FBA2_00785.
* Maltose => D-Glucose. Maltose + H2O <=> 2 D-Glucose (R00028, EC 3.2.1.20). Catalysed by alpha-glucosidase: FBA2_00795.
* Maltose => D-Glucose + beta-D-Glucose 1-phosphate. Maltose + Orthophosphate <=> D-Glucose + beta-D-Glucose 1-phosphate (R01555, EC 2.4.1.8). Catalysed by maltose phosphorylase: FBA2_00805.
* Maltose => Maltose 6'-phosphate. Protein N(pi)-phospho-L-histidine + Maltose <=> Protein histidine + Maltose 6'-phosphate (R04111, EC 2.7.1.208). Catalysed by sugar PTS system EIIA component: FBA2_06095.
* Dextrin => D-Glucose. Dextrin + H2O <=> D-Glucose + Dextrin (R01791, EC 3.2.1.10). Catalysed by oligo-1,6-glucosidase: FBA2_01140.
* Cyclomaltodextrin => Maltodextrin. Cyclomaltodextrin + H2O <=> Maltodextrin (R03122, EC 3.2.1.54). Catalysed by cyclomaltodextrinase / maltogenic alpha-amylase / neopullulanase: FBA2_00785.
* Maltodextrin => Maltose. Maltodextrin + H2O <=> Maltose (R11262, EC 3.2.1.133). Catalysed by cyclomaltodextrinase / maltogenic alpha-amylase / neopullulanase: FBA2_00785.
* Sucrose => D-Glucose + D-Fructose. Sucrose + H2O <=> D-Fructose + D-Glucose (R00801, EC 3.2.1.10, 3.2.1.20, 3.2.1.26). Catalysed by oligo-1,6-glucosidase: FBA2_01140; alpha-glucosidase: FBA2_00795; beta-fructofuranosidase: FBA2_01130.
* D-Fructose => D-Fructose 6-phosphate. ATP + D-Fructose <=> ADP + D-Fructose 6-phosphate (R00760, EC 2.7.1.4). Catalysed by fructokinase: FBA2_01120, FBA2_02240.
* Sucrose => Sucrose 6-phosphate. Sucrose + Protein N(pi)-phospho-L-histidine <=> Sucrose 6-phosphate + Protein histidine (R00811, EC 2.7.1.211). Catalysed by sucrose PTS system EIIBCA or EIIBC component: FBA2_01125.
* Sucrose 6-phosphate => D-Fructose + D-Glucose 6-phosphate. Sucrose 6-phosphate + H2O <=> D-Fructose + D-Glucose 6-phosphate (R03921, EC 3.2.1.26). Catalysed by beta-fructofuranosidase: FBA2_01130.
* Isomaltose => D-Glucose. Isomaltose + H2O <=> alpha-D-Glucose + D-Glucose (R01718, EC 3.2.1.10). Catalysed by oligo-1,6-glucosidase: FBA2_01140.
